L-isoleucine biosynthesis in Xanthomonas cerealis pv. cerealis

Class: Amino-acid biosynthesis. Proteins placed by automatic annotation (unreviewed entries).

Sub-pathway: L-isoleucine from 2-oxobutanoate
Step 1 of 4: acetolactate synthase (EC 2.2.1.6). Genes: E4A48_00495 (A0A514E8T2)
  2 pyruvate + H(+) = (2S)-2-acetolactate + CO2 [RHEA:25249]
Step 2 of 4: ketol-acid reductoisomerase (NADP(+)) (EC 1.1.1.86); ketol-acid reductoisomerase [NAD(P)(+)] (EC 1.1.1.383). Genes: ilvC (E4A48_00500, A0A514E8M4)
  (2R)-2,3-dihydroxy-3-methylbutanoate + NADP(+) = (2S)-2-acetolactate + NADPH + H(+) [RHEA:22068]
  (2R,3R)-2,3-dihydroxy-3-methylpentanoate + NADP(+) = (S)-2-ethyl-2-hydroxy-3-oxobutanoate + NADPH + H(+) [RHEA:13493]
Step 3 of 4: dihydroxy-acid dehydratase (EC 4.2.1.9). Genes: ilvD (E4A48_18685, A0A514EHB7)
  (2R,3R)-2,3-dihydroxy-3-methylpentanoate = (S)-3-methyl-2-oxopentanoate + H2O [RHEA:27694]
  (2R)-2,3-dihydroxy-3-methylbutanoate = 3-methyl-2-oxobutanoate + H2O [RHEA:24809]
Step 4 of 4: branched-chain-amino-acid transaminase (EC 2.6.1.42). Genes: E4A48_13025 (A0A514EEN7)
  L-isoleucine + 2-oxoglutarate = (S)-3-methyl-2-oxopentanoate + L-glutamate [RHEA:24801]
  L-leucine + 2-oxoglutarate = 4-methyl-2-oxopentanoate + L-glutamate [RHEA:18321]
  L-valine + 2-oxoglutarate = 3-methyl-2-oxobutanoate + L-glutamate [RHEA:24813]
